Organism: Tautonia sociabilis. Proteins placed by automatic annotation (unreviewed entries).

Sub-pathway: menaquinol from 1,4-dihydroxy-2-naphthoate
Step 2 of 2: demethylmenaquinone methyltransferase (EC 2.1.1.163). Genes: menG (TsocGM_24195, A0A432MCP2)
  a 2-demethylmenaquinol + S-adenosyl-L-methionine = a menaquinol + S-adenosyl-L-homocysteine + H(+) [RHEA:42640]

Not placed at a step:
Member: aminodeoxyfutalosine synthase (EC 2.5.1.120). Genes: mqnE (TsocGM_24225, A0A432MCN2)
  3-[(1-carboxyvinyl)-oxy]benzoate + S-adenosyl-L-methionine + H2O = 6-amino-6-deoxyfutalosine + hydrogencarbonate + L-methionine + H(+) [RHEA:33075]
Member: cyclic dehypoxanthinyl futalosine synthase (EC 1.21.98.1). Genes: mqnC (TsocGM_13360, A0A432MIT5)
  dehypoxanthine futalosine + S-adenosyl-L-methionine = cyclic dehypoxanthinylfutalosinate + 5'-deoxyadenosine + L-methionine + H(+) [RHEA:33083]
Member: 5,8-dihydroxy-2-naphthoate synthase (EC 4.1.99.29). Genes: mqnD (TsocGM_11985, A0A432MK90)
  cyclic dehypoxanthinylfutalosinate = 1,4-dihydroxy-6-naphthoate + dihydroxyacetone [RHEA:33087]
Member: chorismate dehydratase (EC 4.2.1.151). Genes: mqnA (TsocGM_13355, A0A432MJ36)
  chorismate = 3-[(1-carboxyvinyl)-oxy]benzoate + H2O [RHEA:40051]
Other members. Genes: menC (TsocGM_25335, A0A432MBV4)

Pathway: menaquinone biosynthesis (quinol/quinone metabolism) in Tautonia sociabilis.
